# Nitrogen metabolism - Clavibacter michiganensis subsp. michiganensis
KEGG pathway cmi00910
Organism: Clavibacter michiganensis subsp. michiganensis (Prokaryotes > Bacteria > Actinomycetota > Clavibacter)
The steps and any description are KEGG's general ones. This genome's genes are matched to them by orthology.
Class: Metabolism > Energy metabolism

The biological process of the nitrogen cycle is a complex interplay among different microorganisms catalyzing different reactions, where nitrogen is found in various oxidation states ranging from +5 in nitrate to -3 in ammonia. The core nitrogen cycle involves four reduction pathways and two oxidation pathways. Nitrogen fixation is the process of reducing atmospheric molecular nitrogen to ammonia, a biologically useful reduced form incorporated into amino acids and other vital compounds. The ability of fixing atmospheric nitrogen by the nitrogenase enzyme complex is present in restricted prokaryotes (diazotrophs). The other reduction pathways are assimilatory nitrate reduction and dissimilatory nitrate reduction both for conversion to ammonia, and denitrification. Denitrification is a respiration in which nitrate or nitrite is reduced as a terminal electron acceptor under low oxygen or anoxic conditions, producing gaseous nitrogen compounds (N2, NO and N2O) to the atmosphere. The two oxidation pathways are nitrification and anaerobic ammonium oxidation (anammox). Nitrification is the oxidation of ammonia (NH3) with oxygen into nitrite followed by the oxidation of nitrite into nitrate. The first step is performed by ammonia-oxidizing microorganisms (e.g., Nitrosomonas and Nitrosococcus) and the second step by nitrite-oxidizing microorganisms (e.g., Nitrobacter). Anammox is a biochemical process of oxidizing ammonium (NH4+) into dinitrogen gas (N2) using nitrite as an electron acceptor. It occurs in the anammoxosome, a membrane bound compartment inside the cytoplasm, of anammox bacteria (e.g., Planctomycetes).

## Reactions
- Ammonia => L-Glutamine. ATP + L-Glutamate + Ammonia <=> ADP + Orthophosphate + L-Glutamine (R00253, EC 6.3.1.2). Catalysed by glutamine synthetase: glnA2 (CMM_1634), glnA1 (CMM_1636).
- L-Glutamate <=> Ammonia. L-Glutamate + NADP+ + H2O <=> 2-Oxoglutarate + Ammonia + NADPH + H+ (R00248, EC 1.4.1.13). Catalysed by glutamate synthase (NADPH) large chain: gltB (CMM_1760); glutamate synthase (NADPH) small chain: gltD (CMM_1759).
- L-Glutamine => L-Glutamate. 2 L-Glutamate + NADP+ <=> L-Glutamine + 2-Oxoglutarate + NADPH + H+ (R00114, EC 1.4.1.13). Catalysed by glutamate synthase (NADPH) large chain: gltB; glutamate synthase (NADPH) small chain: gltD.
- CO2 => HCO3-. HCO3- + H+ <=> CO2 + H2O (R10092, EC 4.2.1.1). Catalysed by carbonic anhydrase: cynT (CMM_2232).
